L-lysine degradation via saccharopine pathway in Yoonia sediminilitoris

Class: Amino-acid degradation. Proteins placed by automatic annotation (unreviewed entries).

Sub-pathway: glutaryl-CoA from L-lysine
Step 6 of 6: dihydrolipoyllysine-residue succinyltransferase (EC 2.3.1.61). Genes: C8N45_103256 (A0A2T6KKB2)
  N(6)-[(R)-dihydrolipoyl]-L-lysyl-[protein] + succinyl-CoA = N(6)-[(R)-S(8)-succinyldihydrolipoyl]-L-lysyl-[protein] + CoA [RHEA:15213]
